Ubiquinone biosynthesis in Vibrio ishigakensis

Class: Cofactor biosynthesis. Proteins placed by automatic annotation (unreviewed entries).

Member: chorismate lyase (EC 4.1.3.40). Genes: ubiC (JCM19231_2856, A0A0B8NR52)
  chorismate = 4-hydroxybenzoate + pyruvate [RHEA:16505]
Member: 3-demethylubiquinol 3-O-methyltransferase (EC 2.1.1.64); 2-polyprenyl-6-hydroxyphenol methylase (EC 2.1.1.222). Genes: ubiG (JCM19231_4460, A0A0B8NXD4)
  a 3-demethylubiquinol + S-adenosyl-L-methionine = a ubiquinol + S-adenosyl-L-homocysteine + H(+) [RHEA:44380]
  a 3-(all-trans-polyprenyl)benzene-1,2-diol + S-adenosyl-L-methionine = a 2-methoxy-6-(all-trans-polyprenyl)phenol + S-adenosyl-L-homocysteine + H(+) [RHEA:31411]
Other members. Genes: ubiU (JCM19231_2235, A0A0B8NJP2), ubiT (JCM19231_2236, A0A0B8NPV3), JCM19231_3976 (A0A0B8NRG2), JCM19231_3977 (A0A0B8NTE8), ubiJ (JCM19231_5716, A0A0B8NVM7), JCM19231_648 (A0A0B8NXR8), ubiB (JCM19231_5715, A0A0B8PAW9), ubiK (JCM19231_2838, A0A0B8PI63), JCM19231_647 (A0A0B8PS96)
